Organism: Oryza meridionalis

Inferred computationally, by protein orthology, from the curated rice pathway; names of forms and residue numbers follow that pathway's proteins.

Steps:

1. sulfate+ATP->diphosphate+adenosine 5'-phosphosulfate
Equation: ATP + SO4(2-) → APS + diphosphate
Takes place in: plastid stroma
Catalysed by: OMERI11G07170, sulfate adenylyltransferase (ATP) activity (EC 2.7.7.4)
Where:
  SO4(2-) = sulfate
  APS = 5'-adenylyl sulfate(2-)

Participating genes (1): OMERI11G07170

Name of the pathway: Sulfate activation for sulfonation
Plant Reactome R-OME-1119529; GO: 3'-phosphoadenosine 5'-phosphosulfate biosynthetic process (GO:0050428)

Part of: Inorganic nutrients metabolism